A KEGG organism pathway
Organism: Microbacterium oxydans (Prokaryotes > Bacteria > Actinomycetota > Microbacterium)
Derived from the reference map by orthology, which does not show that the pathway is active here.

Reactions
D-Arginine => D-Ornithine. D-Arginine + H2O <=> D-Ornithine + Urea (R02458, EC 3.5.3.10). Catalysed by guanidinobutyrase / D-arginase: gbh (CVS54_03499).
L-Alanine <=> D-Alanine (R00401, EC 5.1.1.1). Catalysed by alanine racemase: alr_1 (CVS54_00406), alr_2 (CVS54_00966), alr_3 (CVS54_01771), alr_4 (CVS54_01772).
D-Alanine => D-Alanyl-D-alanine. ATP + 2 D-Alanine <=> ADP + Orthophosphate + D-Alanyl-D-alanine (R01150, EC 6.3.2.4). Catalysed by D-alanine-D-alanine ligase: ddl (CVS54_00407), ddlA (CVS54_02046).
L-Aspartate <=> D-Aspartate (R00491, EC 5.1.1.13). Catalysed by aspartate racemase: CVS54_00065.
D-Glutamine => D-Glutamate. D-Glutamine + H2O <=> D-Glutamate + Ammonia (R01579, EC 3.5.1.2). Catalysed by glutaminase: glsA1 (CVS54_02467); phosphoribosylformylglycinamidine synthase subunit PurQ / glutaminase: purQ (CVS54_00496).
D-Glutamate => UDP-N-acetylmuramoyl-L-alanyl-D-glutamate. ATP + UDP-N-acetylmuramoyl-L-alanine + D-Glutamate <=> ADP + Orthophosphate + UDP-N-acetylmuramoyl-L-alanyl-D-glutamate (R02783, EC 6.3.2.9). Catalysed by UDP-N-acetylmuramoylalanine--D-glutamate ligase: murD (CVS54_01486).
N-Acetyl-D-glutamate <=> N-Acetyl-L-glutamate (R13097, EC 5.1.1.25). Catalysed by L-Ala-D/L-Glu epimerase / N-acetyl-D-glutamate racemase: ykfB (CVS54_03421).
L-Glutamate <=> D-Glutamate (R00260, EC 5.1.1.3). Catalysed by glutamate racemase: murI (CVS54_01269).
LL-2,6-Diaminoheptanedioate <=> meso-2,6-Diaminoheptanedioate (R02735, EC 5.1.1.7). Catalysed by diaminopimelate epimerase: dapF (CVS54_02123).
meso-2,6-Diaminoheptanedioate => L-Lysine. meso-2,6-Diaminoheptanedioate <=> L-Lysine + CO2 (R00451, EC 4.1.1.20). Catalysed by diaminopimelate decarboxylase: lysA (CVS54_02250).

Name of this pathway: D-Amino acid metabolism - Microbacterium oxydans
KEGG pathway moy00470
Class: Metabolism > Metabolism of other amino acids
